Organism: Phaseolus vulgaris
Source: PlantRegMap
Method: promoter motif matches that lie in conserved elements or pass the FunTFBS conservation filter

Targets with a functional binding site (FunTFBS) (18):
Phvul.002G009100, Phvul.002G198600, Phvul.004G125900, Phvul.005G000500, Phvul.005G005000, Phvul.005G165600, Phvul.006G133100, Phvul.007G101600, Phvul.007G160200, Phvul.007G238500, Phvul.009G197700, Phvul.009G232500, Phvul.009G257700, Phvul.010G101200, Phvul.011G025500, Phvul.011G034000, Phvul.011G085200, Phvul.011G140200

Targets with a motif in a conserved element (141):
Phvul.001G010100, Phvul.001G021200, Phvul.001G025000, Phvul.001G035200, Phvul.001G038400, Phvul.001G144300, Phvul.001G159300, Phvul.001G171800, Phvul.001G183900, Phvul.001G192200, Phvul.001G221100, Phvul.002G006900, Phvul.002G008500, Phvul.002G017600, Phvul.002G052900, Phvul.002G065400, Phvul.002G070600, Phvul.002G079400, Phvul.002G084800, Phvul.002G088000, Phvul.002G092400, Phvul.002G113200, Phvul.002G149200, Phvul.002G164500, Phvul.002G202900,
Phvul.002G205500, Phvul.002G292400, Phvul.002G294100, Phvul.002G313200, Phvul.002G325100, Phvul.003G025300, Phvul.003G025400, Phvul.003G050400, Phvul.003G056200, Phvul.003G058200, Phvul.003G067700, Phvul.003G093900, Phvul.003G099800, Phvul.003G113200, Phvul.003G124000, Phvul.003G145900, Phvul.003G189900, Phvul.003G195000, Phvul.003G195900, Phvul.003G212200, Phvul.003G236600, Phvul.003G237800, Phvul.003G239600, Phvul.003G242900, Phvul.003G278400,
Phvul.003G291200, Phvul.004G012300, Phvul.004G020100, Phvul.004G093100, Phvul.004G154300, Phvul.004G163900, Phvul.005G018800, Phvul.005G046100, Phvul.005G054600, Phvul.005G056800, Phvul.005G074500, Phvul.005G092800, Phvul.005G112900, Phvul.005G133700, Phvul.005G141900, Phvul.005G154900, Phvul.005G172800, Phvul.005G183800, Phvul.006G007900, Phvul.006G055500, Phvul.006G064700, Phvul.006G080400, Phvul.006G125700, Phvul.006G154900, Phvul.006G170100,
Phvul.007G010600, Phvul.007G066500, Phvul.007G106900, Phvul.007G109300, Phvul.007G111200, Phvul.007G185900, Phvul.007G222600, Phvul.007G224000, Phvul.008G003600, Phvul.008G019200, Phvul.008G051300, Phvul.008G091500, Phvul.008G103600, Phvul.008G118400, Phvul.008G118800, Phvul.008G125800, Phvul.008G143600, Phvul.008G144200, Phvul.008G161100, Phvul.008G162500, Phvul.008G168200, Phvul.008G233100, Phvul.009G031300, Phvul.009G035100, Phvul.009G039100,
Phvul.009G041500, Phvul.009G063100, Phvul.009G088900, Phvul.009G121200, Phvul.009G121300, Phvul.009G144200, Phvul.009G146200, Phvul.009G168100, Phvul.009G173700, Phvul.009G178600, Phvul.009G180900, Phvul.009G184000, Phvul.009G218900, Phvul.010G087000, Phvul.010G139500, Phvul.010G153200, Phvul.010G157800, Phvul.011G006000, Phvul.011G037900, Phvul.011G048900, Phvul.011G057900, Phvul.011G069000, Phvul.011G076700, Phvul.011G080800, Phvul.011G094500,
Phvul.011G108500, Phvul.011G108600, Phvul.011G109200, Phvul.011G120900, Phvul.011G130800, Phvul.011G130900, Phvul.011G131200, Phvul.011G131700, Phvul.011G132000, Phvul.011G132900, Phvul.011G133200, Phvul.011G133300, Phvul.011G134100, Phvul.011G135800, Phvul.011G160400, Phvul.011G186600

Regulon: Phvul.001G031200 targets
